Photosynthesis > photophosphorylation > photosystem II > repair and reassembly cycle > protease (FtsH1/5)
Helianthus annuus, MapMan bin assignment (PLAZA 5.0)

Identifier: 1.1.1.4.1
Parent bin: Photosynthesis > photophosphorylation > photosystem II > repair and reassembly cycle

Genes assigned to this bin (2):
- HanXRQChr06g0184921
- HanXRQChr14g0428751
